Organism: Kosakonia oryzendophytica. Proteins placed by automatic annotation (unreviewed entries).

Sub-pathway: S-methyl-5-thio-alpha-D-ribose 1-phosphate from S-methyl-5'-thioadenosine (hydrolase route)
Step 1 of 2: adenosylhomocysteine nucleosidase (EC 3.2.2.9); methylthioadenosine nucleosidase (EC 3.2.2.16). Genes: mtnN (GA0061071_102555, A0A1C4A9X3)
  S-methyl-5'-thioadenosine + H2O = 5-(methylsulfanyl)-D-ribose + adenine [RHEA:13617]
  5'-deoxyadenosine + H2O = 5-deoxy-D-ribose + adenine [RHEA:29859]
  S-adenosyl-L-homocysteine + H2O = S-(5-deoxy-D-ribos-5-yl)-L-homocysteine + adenine [RHEA:17805]
Step 2 of 2: S-methyl-5-thioribose kinase (EC 2.7.1.100). Genes: mtnK (GA0061071_104347, A0A1C4BD46)
  5-(methylsulfanyl)-D-ribose + ATP = 5-(methylsulfanyl)-alpha-D-ribose 1-phosphate + ADP + H(+) [RHEA:22312]

Sub-pathway: L-methionine from S-methyl-5-thio-alpha-D-ribose 1-phosphate
Step 1 of 6: S-methyl-5-thioribose-1-phosphate isomerase (EC 5.3.1.23). Genes: mtnA (GA0061071_104346, A0A1C4BDD5)
  5-(methylsulfanyl)-alpha-D-ribose 1-phosphate = 5-(methylsulfanyl)-D-ribulose 1-phosphate [RHEA:19989]
  5-deoxy-alpha-D-ribose 1-phosphate = 5-deoxy-D-ribulose 1-phosphate [RHEA:61296]
Step 2 of 6: methylthioribulose 1-phosphate dehydratase (EC 4.2.1.109). Genes: mtnB (GA0061071_104307, A0A1C4BBY3)
  5-(methylsulfanyl)-D-ribulose 1-phosphate = 5-methylsulfanyl-2,3-dioxopentyl phosphate + H2O [RHEA:15549]
Step 3 of 6: acireductone synthase (EC 3.1.3.77). Genes: mtnC (GA0061071_104308, A0A1C4BBL0)
  5-methylsulfanyl-2,3-dioxopentyl phosphate + H2O = 1,2-dihydroxy-5-(methylsulfanyl)pent-1-en-3-one + phosphate [RHEA:21700]
Step 5 of 6: acireductone dioxygenase (Ni(2+)-requiring) (EC 1.13.11.53); acireductone dioxygenase (Fe(2+)-requiring) (EC 1.13.11.54). Genes: mtnD (GA0061071_104309, A0A1C4BBS0)
  1,2-dihydroxy-5-(methylsulfanyl)pent-1-en-3-one + O2 = 3-(methylsulfanyl)propanoate + CO + formate + 2 H(+) [RHEA:14161]
  1,2-dihydroxy-5-(methylsulfanyl)pent-1-en-3-one + O2 = 4-methylsulfanyl-2-oxobutanoate + formate + 2 H(+) [RHEA:24504]

Pathway: L-methionine biosynthesis via salvage pathway (amino-acid biosynthesis) in Kosakonia oryzendophytica.
